# Starch and sucrose metabolism - Actinomadura sp. WMMB 499
KEGG pathway actw00500
Organism: Actinomadura sp. WMMB 499 (Prokaryotes > Bacteria > Actinomycetota > Actinomadura)
The steps and any description are KEGG's general ones. This genome's genes are matched to them by orthology.
Class: Metabolism > Carbohydrate metabolism

## Glycogen biosynthesis, glucose-1P => glycogen/starch (module M00854, complete in this genome)
Step 1: D-Glucose 1-phosphate => UDP-glucose. UTP + D-Glucose 1-phosphate <=> Diphosphate + UDP-glucose (R00289, EC 2.7.7.9). Catalysed by UTP--glucose-1-phosphate uridylyltransferase: galU (F7P10_11030).
Step 2: UDP-glucose => Amylose. UDP-glucose + Amylose <=> UDP + Amylose (R00292, EC 2.4.1.11). Catalysed by glycogen synthase: F7P10_10235, F7P10_15760, F7P10_15765.
Step 3: From the substrate of step 1: D-Glucose 1-phosphate => ADP-glucose. Reaction R00948. No gene is listed for this step.
Step 4: ADP-glucose => Amylose. Reaction R02421. No gene is listed for this step.
Step 5: Amylose <=> Starch (R02110, EC 2.4.1.18). Catalysed by 1,4-alpha-glucan branching enzyme: glgB (F7P10_32925).

## Trehalose biosynthesis, D-glucose-1P => trehalose (module M00565, partly present)
Step 1: D-Glucose 1-phosphate => ADP-glucose. Reaction R00948. No gene is listed for this step.
Step 2: ADP-glucose => Amylose. Reaction R02421. No gene is listed for this step.
Step 3: Amylose => Starch. Reaction R02110 (glgB), as in step 5 of module M00854.
Step 4: Starch => Maltodextrin. Starch + n H2O <=> (n+1) Maltodextrin (R11261, EC 3.2.1.68). Catalysed by isoamylase: glgX (F7P10_05500).
Step 5: Maltodextrin <=> 1-alpha-D-[(1->4)-alpha-D-Glucosyl](n-1)-alpha-D-glucopyranoside. Reaction R01824. No gene is listed for this step.
Step 6: 1-alpha-D-[(1->4)-alpha-D-Glucosyl](n-1)-alpha-D-glucopyranoside => alpha,alpha-Trehalose. 1-alpha-D-[(1->4)-alpha-D-Glucosyl](n-1)-alpha-D-glucopyranoside + H2O <=> alpha,alpha-Trehalose + Maltodextrin (R11256, EC 3.2.1.141). Catalysed by maltooligosyltrehalose trehalohydrolase: treZ (F7P10_12220).

## Further reactions
- Starch => D-Glucose 1-phosphate. Starch + Orthophosphate <=> Amylose + D-Glucose 1-phosphate (R02111, EC 2.4.1.1). Catalysed by glycogen phosphorylase: F7P10_32955; 4-alpha-glucanotransferase: malQ (F7P10_08550).
- D-Glucose => D-Glucose 6-phosphate. ATP + D-Glucose <=> ADP + D-Glucose 6-phosphate (R00299, EC 2.7.1.2). Catalysed by glucokinase: glk (F7P10_06090); glucokinase: F7P10_30160, F7P10_36405.
- alpha,alpha-Trehalose => D-Glucose. alpha,alpha-Trehalose + H2O <=> 2 D-Glucose (R00010, EC 3.2.1.28). Catalysed by alpha,alpha-trehalase: F7P10_35660.
- alpha,alpha-Trehalose => D-Glucose + beta-D-Glucose 1-phosphate. alpha,alpha-Trehalose + Orthophosphate <=> D-Glucose + beta-D-Glucose 1-phosphate (R02727, EC 2.4.1.64). Catalysed by alpha,alpha-trehalose phosphorylase: F7P10_37665.
- D-Glucose 6-phosphate <=> D-Fructose 6-phosphate (R00771, EC 5.3.1.9). Catalysed by glucose-6-phosphate isomerase: F7P10_01210, F7P10_01215, F7P10_01220, F7P10_41355; glucose/mannose-6-phosphate isomerase: F7P10_11760.
- UDP-glucose + D-Glucose 6-phosphate => alpha,alpha'-Trehalose 6-phosphate. UDP-glucose + alpha-D-Glucose 6-phosphate <=> UDP + alpha,alpha'-Trehalose 6-phosphate (R02737, EC 2.4.1.15). Catalysed by trehalose 6-phosphate synthase: F7P10_13300, F7P10_37875.
- alpha,alpha'-Trehalose 6-phosphate => alpha,alpha-Trehalose. alpha,alpha'-Trehalose 6-phosphate + H2O <=> alpha,alpha-Trehalose + Orthophosphate (R02778, EC 3.1.3.12). Catalysed by trehalose 6-phosphate phosphatase: otsB (F7P10_13330).
- alpha-Maltose 1-phosphate => Amylose. alpha-Maltose 1-phosphate + Amylose(n) <=> Orthophosphate + Amylose(n+2) (R09994, EC 2.4.99.16). Catalysed by starch synthase (maltosyl-transferring): F7P10_32950.
- Cellobiose => D-Glucose. Cellobiose + H2O <=> 2 D-Glucose (R00306, EC 3.2.1.21). Catalysed by beta-glucosidase: F7P10_06310, F7P10_06470, F7P10_09045, F7P10_14520, F7P10_20005, F7P10_23795, F7P10_26780, F7P10_36560; beta-glucosidase: F7P10_06280, F7P10_06320, F7P10_09305, F7P10_14420, F7P10_14510, F7P10_29030.
- 6-Phospho-beta-D-glucosyl-(1,4)-D-glucose => D-Glucose 6-phosphate + D-Glucose. 6-Phospho-beta-D-glucosyl-(1,4)-D-glucose + H2O <=> D-Glucose + D-Glucose 6-phosphate (R00839, EC 3.2.1.86). Catalysed by 6-phospho-beta-glucosidase: F7P10_27590.
- Cellodextrin => Cellobiose + D-Glucose. Cellodextrin + (n-2) H2O <=> (n-2) D-Glucose + Cellobiose (R02887, EC 3.2.1.21). Catalysed by beta-glucosidase: F7P10_06310, F7P10_06470, F7P10_09045, F7P10_14520, F7P10_20005, F7P10_23795, F7P10_26780, F7P10_36560; beta-glucosidase: F7P10_06280, F7P10_06320, F7P10_09305, F7P10_14420, F7P10_14510, F7P10_29030.
- Starch <=> Dextrin + Maltose (R02112, EC 3.2.1.1). Catalysed by maltose alpha-D-glucosyltransferase / alpha-amylase: treS (F7P10_03740), treS (F7P10_32945).
- Maltose => D-Glucose. Maltose + H2O <=> 2 D-Glucose (R00028, EC 3.2.1.20). Catalysed by alpha-glucosidase: F7P10_06255, F7P10_35490.
- Maltose <=> alpha,alpha-Trehalose (R01557, EC 5.4.99.16). Catalysed by maltose alpha-D-glucosyltransferase / alpha-amylase: treS.
- Maltose => D-Glucose + Amylose. Amylose + n D-Glucose <=> n Maltose (R05196, EC 2.4.1.25). Catalysed by 4-alpha-glucanotransferase: malQ.
- Maltose => alpha-Maltose 1-phosphate. ATP + Maltose <=> ADP + alpha-Maltose 1-phosphate (R09945, EC 2.7.1.175). Catalysed by maltokinase: F7P10_03745, F7P10_32940.
- Maltodextrin => Maltose. Maltodextrin + H2O <=> Maltose (R11262, EC 3.2.1.1). Catalysed by maltose alpha-D-glucosyltransferase / alpha-amylase: treS.
- Sucrose => D-Glucose + D-Fructose. Sucrose + H2O <=> D-Fructose + D-Glucose (R00801, EC 3.2.1.20). Catalysed by alpha-glucosidase: F7P10_06255, F7P10_35490.
- beta-D-Glucoside => D-Glucose. beta-D-Glucoside + H2O <=> D-Glucose + ROH (R03527, EC 3.2.1.21). Catalysed by beta-glucosidase: F7P10_06310, F7P10_06470, F7P10_09045, F7P10_14520, F7P10_20005, F7P10_23795, F7P10_26780, F7P10_36560; beta-glucosidase: F7P10_06280, F7P10_06320, F7P10_09305, F7P10_14420, F7P10_14510, F7P10_29030.

## Modules complete in this genome
- Glycogen biosynthesis, glucose-1P => glycogen/starch (M00854)
